L-methionine biosynthesis via salvage pathway in Halomonas caseinilytica

Class: Amino-acid biosynthesis. Proteins placed by automatic annotation (unreviewed entries).

Sub-pathway: S-methyl-5-thio-alpha-D-ribose 1-phosphate from S-methyl-5'-thioadenosine (hydrolase route)
Step 1 of 2: adenosylhomocysteine nucleosidase (EC 3.2.2.9); methylthioadenosine nucleosidase (EC 3.2.2.16). Genes: mtnN (SAMN05192556_101397, A0A1M6NH55)
  S-methyl-5'-thioadenosine + H2O = 5-(methylsulfanyl)-D-ribose + adenine [RHEA:13617]
  5'-deoxyadenosine + H2O = 5-deoxy-D-ribose + adenine [RHEA:29859]
  S-adenosyl-L-homocysteine + H2O = S-(5-deoxy-D-ribos-5-yl)-L-homocysteine + adenine [RHEA:17805]
